MapMan bin: RNA processing > RNA modification > tRNA methylation > tRNA cytidine-methyltransferase (TRM4)
Species: Davidia involucrata
Database: MapMan bin assignment (PLAZA 5.0)
Identifier: 16.5.7.9
Parent bin: RNA processing > RNA modification > tRNA methylation

Genes assigned to this bin (1):
- Dinv13221
